# Nutrient uptake > metal homeostasis > iron > iron storage

Organism: Setaria italica
Source: MapMan bin assignment (PLAZA 5.0)

Nutrient uptake > metal homeostasis > iron > iron storage > non-haem ferritin (2):
Seita.7G331800, Seita.8G019400

Nutrient uptake > metal homeostasis > iron > iron storage > iron transporter (PIC) (3):
- Seita.1G057500
- Seita.4G205500
- Seita.4G250300

Nutrient uptake > metal homeostasis > iron > iron storage > iron transporter (VIT) (2):
Seita.2G197500, Seita.7G126700

Identifier: 25.4.2.4
Parent bin: Nutrient uptake > metal homeostasis > iron
Child terms with annotated genes: Nutrient uptake > metal homeostasis > iron > iron storage > non-haem ferritin (2); Nutrient uptake > metal homeostasis > iron > iron storage > iron transporter (PIC) (3); Nutrient uptake > metal homeostasis > iron > iron storage > iron transporter (VIT) (2)
